RNA polymerase - Streptomyces broussonetiae
KEGG pathway sbro03020
Organism: Streptomyces broussonetiae (Prokaryotes > Bacteria > Actinomycetota > Streptomyces)
Genes are placed on KEGG's reference pathway by orthology. The organism may not use every step.
Only part of this genome's gene assignments is listed here.
Class: Genetic Information Processing > Transcription

Genes:
  rpoB (GQF42_25985): DNA-directed RNA polymerase subunit beta [K03043; EC 2.7.7.6]
